XMP biosynthesis via de novo pathway in Novosphingobium pentaromativorans US6-1

Class: Purine metabolism. Proteins placed by automatic annotation (unreviewed entries).

Sub-pathway: XMP from IMP
Step 1 of 1: IMP dehydrogenase (EC 1.1.1.205). Genes: guaB (NSU_3861, G6EHP0)
  IMP + NAD(+) + H2O = XMP + NADH + H(+) [RHEA:11708]
